A KEGG organism pathway
Organism: Paenibacillus bovis (Prokaryotes > Bacteria > Bacilli > Paenibacillus)
Derived from the reference map by orthology, which does not show that the pathway is active here.

## Genes
* AR543_21990: DNA-directed RNA polymerase subunit beta [K03043; EC 2.7.7.6]
* AR543_21985: DNA-directed RNA polymerase subunit beta' [K03046; EC 2.7.7.6]
* AR543_21815: DNA-directed RNA polymerase subunit alpha [K03040; EC 2.7.7.6]
* AR543_17440: DNA-directed RNA polymerase subunit omega [K03060; EC 2.7.7.6]
* AR543_03340: DNA-directed RNA polymerase subunit delta [K03048]

This pathway is RNA polymerase - Paenibacillus bovis.
KEGG pathway pbv03020
Class: Genetic Information Processing > Transcription
